Methionine Metabolism in Levilinea saccharolytica KIBI 1
Subsystem of EMBL GEMs Levilinea saccharolytica KIBI 1, a genome-scale metabolic model of Levilinea saccharolytica KIBI 1. It holds 10 reactions and 9 genes.
The model file names no subsystems; reactions are grouped by the subsystem or pathway that their identifiers have in BiGG, VMH, KEGG or MetaCyc, so a group may be only a fragment of its pathway.

1. Adenosylhomocysteinase, EC 3.3.1.1
   S-Adenosyl-L-homocysteine + H2O <-> Adenosine + L-Homocysteine  (cytosol)
   Genes: WP_062419115.1

2. Cystathionine beta synthase, EC 4.2.1.22
   L-Homocysteine + L-Serine -> L-Cystathionine + H2O  (cytosol)
   Genes: WP_062419341.1

3. Cystathionine b-lyase, EC 4.4.1.8
   L-Cystathionine + H2O -> L-Homocysteine + Ammonium + Pyruvate  (cytosol)
   Genes: WP_062417483.1

4. Methionine synthase, EC 2.1.1.13
   5-Methyltetrahydrofolate + L-Homocysteine -> H+ + L-Methionine + 5,6,7,8-Tetrahydrofolate  (cytosol)
   Genes: WP_062417272.1 or WP_062419719.1 or WP_075070946.1

5. Methionine adenosyltransferase, EC 2.5.1.6
   ATP + H2O + L-Methionine -> S-Adenosyl-L-methionine + Phosphate + Diphosphate  (cytosol)
   Genes: WP_062417461.1

6. Methionine g lyase, EC 4.4.1.11
   H2O + L-Methionine -> 2-Oxobutanoate + Ammonium + Methanethiol  (cytosol)
   Genes: WP_062416726.1

7. Methionine oxidation (spontaneous)
   Hydrogen peroxide + L-Methionine -> H2O + L-Methionine Sulfoxide  (cytosol)
   Genes: none (spontaneous)

8. L-methionine-S-oxide reductase, EC 1.8.4.14
   L-Methionine Sulfoxide + Reduced thioredoxin -> H2O + L-Methionine + Oxidized thioredoxin  (cytosol)
   Genes: WP_062417038.1

9. Methionine oxidation 2 (spontaneous)
   Hydrogen peroxide + L-Methionine -> H2O + L-methionine-R-sulfoxide  (cytosol)
   Genes: none (spontaneous)

10. L-methionine-R-sulfoxide reductase, EC 1.8.4.14
   L-methionine-R-sulfoxide + Reduced thioredoxin -> H2O + L-Methionine + Oxidized thioredoxin  (cytosol)
   Genes: WP_062417038.1